A KEGG organism pathway
Organism: Oceanisphaera avium (Prokaryotes > Bacteria > other Gammaproteobacteria > Oceanisphaera)
The steps and any description are KEGG's general ones. This genome's genes are matched to them by orthology.

Reactions:
  UDP-N-acetyl-alpha-D-glucosamine => UDP-N-acetyl-3-(1-carboxyvinyl)-D-glucosamine. Phosphoenolpyruvate + UDP-N-acetyl-alpha-D-glucosamine <=> UDP-N-acetyl-3-(1-carboxyvinyl)-D-glucosamine + Orthophosphate (R00660, EC 2.5.1.7). Catalysed by UDP-N-acetylglucosamine 1-carboxyvinyltransferase: CBP12_12190.
  UDP-N-acetyl-3-(1-carboxyvinyl)-D-glucosamine => UDP-N-acetylmuramate. UDP-N-acetylmuramate + NAD+ <=> UDP-N-acetyl-3-(1-carboxyvinyl)-D-glucosamine + NADH + H+ (R03191, EC 1.3.1.98). Catalysed by UDP-N-acetylmuramate dehydrogenase: CBP12_09045.
  UDP-N-acetylmuramoyl-L-alanine => UDP-N-acetylmuramoyl-L-alanyl-D-glutamate. ATP + UDP-N-acetylmuramoyl-L-alanine + D-Glutamate <=> ADP + Orthophosphate + UDP-N-acetylmuramoyl-L-alanyl-D-glutamate (R02783, EC 6.3.2.9). Catalysed by UDP-N-acetylmuramoylalanine--D-glutamate ligase: CBP12_12310.
  UDP-N-acetylmuramoyl-L-alanyl-gamma-D-glutamyl-L-lysine + D-Alanyl-D-alanine => UDPMurNAc(oyl-L-Ala-D-gamma-Glu-L-Lys-D-Ala-D-Ala). ATP + UDP-N-acetylmuramoyl-L-alanyl-gamma-D-glutamyl-L-lysine + D-Alanyl-D-alanine <=> ADP + Orthophosphate + UDPMurNAc(oyl-L-Ala-D-gamma-Glu-L-Lys-D-Ala-D-Ala) (R04573, EC 6.3.2.10). Catalysed by UDP-N-acetylmuramoyl-tripeptide--D-alanyl-D-alanine ligase: murF (CBP12_12300).
  UDPMurNAc(oyl-L-Ala-D-gamma-Glu-L-Lys-D-Ala-D-Ala) + di-trans,poly-cis-Undecaprenyl phosphate => MurAc(oyl-L-Ala-D-gamma-Glu-L-Lys-D-Ala-D-Ala)-diphospho-undecaprenol. UDPMurNAc(oyl-L-Ala-D-gamma-Glu-L-Lys-D-Ala-D-Ala) + di-trans,poly-cis-Undecaprenyl phosphate <=> UMP + MurAc(oyl-L-Ala-D-gamma-Glu-L-Lys-D-Ala-D-Ala)-diphospho-undecaprenol (R05629, EC 2.7.8.13). Catalysed by phospho-N-acetylmuramoyl-pentapeptide-transferase: CBP12_12305.
  MurAc(oyl-L-Ala-D-gamma-Glu-L-Lys-D-Ala-D-Ala)-diphospho-undecaprenol => Undecaprenyl-diphospho-N-acetylmuramoyl-(N-acetylglucosamine)-L-alanyl-gamma-D-glutamyl-L-lysyl-D-alanyl-D-alanine. MurAc(oyl-L-Ala-D-gamma-Glu-L-Lys-D-Ala-D-Ala)-diphospho-undecaprenol + UDP-N-acetyl-alpha-D-glucosamine <=> Undecaprenyl-diphospho-N-acetylmuramoyl-(N-acetylglucosamine)-L-alanyl-gamma-D-glutamyl-L-lysyl-D-alanyl-D-alanine + UDP (R05662, EC 2.4.1.227). Catalysed by UDP-N-acetylglucosamine--N-acetylmuramyl-(pentapeptide) pyrophosphoryl-undecaprenol N-acetylglucosamine transferase: CBP12_12320.
  UDP-N-acetylmuramoyl-L-alanyl-D-glutamate => UDP-N-acetylmuramoyl-L-alanyl-gamma-D-glutamyl-meso-2,6-diaminopimelate. ATP + UDP-N-acetylmuramoyl-L-alanyl-D-glutamate + meso-2,6-Diaminoheptanedioate <=> ADP + Orthophosphate + UDP-N-acetylmuramoyl-L-alanyl-gamma-D-glutamyl-meso-2,6-diaminopimelate (R02788, EC 6.3.2.13). Catalysed by UDP-N-acetylmuramoyl-L-alanyl-D-glutamate--2,6-diaminopimelate ligase: CBP12_12295.
  UDP-N-acetylmuramoyl-L-alanyl-gamma-D-glutamyl-meso-2,6-diaminopimelate + D-Alanyl-D-alanine => UDP-N-acetylmuramoyl-L-alanyl-D-glutamyl-6-carboxy-L-lysyl-D-alanyl-D-alanine. ATP + UDP-N-acetylmuramoyl-L-alanyl-gamma-D-glutamyl-meso-2,6-diaminopimelate + D-Alanyl-D-alanine <=> ADP + Orthophosphate + UDP-N-acetylmuramoyl-L-alanyl-D-glutamyl-6-carboxy-L-lysyl-D-alanyl-D-alanine (R04617, EC 6.3.2.10). Catalysed by UDP-N-acetylmuramoyl-tripeptide--D-alanyl-D-alanine ligase: murF.
  UDP-N-acetylmuramoyl-L-alanyl-D-glutamyl-6-carboxy-L-lysyl-D-alanyl-D-alanine + di-trans,poly-cis-Undecaprenyl phosphate => Undecaprenyl-diphospho-N-acetylmuramoyl-L-alanyl-D-glutamyl-meso-2,6-diaminopimeloyl-D-alanyl-D-alanine. UDP-N-acetylmuramoyl-L-alanyl-D-glutamyl-6-carboxy-L-lysyl-D-alanyl-D-alanine + di-trans,poly-cis-Undecaprenyl phosphate <=> UMP + Undecaprenyl-diphospho-N-acetylmuramoyl-L-alanyl-D-glutamyl-meso-2,6-diaminopimeloyl-D-alanyl-D-alanine (R05630, EC 2.7.8.13). Catalysed by phospho-N-acetylmuramoyl-pentapeptide-transferase: CBP12_12305.
  Undecaprenyl-diphospho-N-acetylmuramoyl-L-alanyl-D-glutamyl-meso-2,6-diaminopimeloyl-D-alanyl-D-alanine => Undecaprenyl-diphospho-N-acetylmuramoyl-(N-acetylglucosamine)-L-alanyl-D-glutamyl-meso-2,6-diaminopimeloyl-D-alanyl-D-alanine. Undecaprenyl-diphospho-N-acetylmuramoyl-L-alanyl-D-glutamyl-meso-2,6-diaminopimeloyl-D-alanyl-D-alanine + UDP-N-acetyl-alpha-D-glucosamine <=> Undecaprenyl-diphospho-N-acetylmuramoyl-(N-acetylglucosamine)-L-alanyl-D-glutamyl-meso-2,6-diaminopimeloyl-D-alanyl-D-alanine + UDP (R05032, EC 2.4.1.227). Catalysed by UDP-N-acetylglucosamine--N-acetylmuramyl-(pentapeptide) pyrophosphoryl-undecaprenol N-acetylglucosamine transferase: CBP12_12320.
  UDP-N-acetyl-3-(1-carboxyvinyl)-D-glucosamine => UDP-N-acetylmuramate. UDP-N-acetylmuramate + NADP+ <=> UDP-N-acetyl-3-(1-carboxyvinyl)-D-glucosamine + NADPH + H+ (R03192, EC 1.3.1.98). Catalysed by UDP-N-acetylmuramate dehydrogenase: CBP12_09045.
  D-Alanine <=> D-Alanyl-D-alanine. ATP + 2 D-Alanine <=> ADP + Orthophosphate + D-Alanyl-D-alanine (R01150, EC 6.3.2.4). Catalysed by D-alanine-D-alanine ligase: CBP12_12330.
  trans,trans-Farnesyl diphosphate => di-trans,poly-cis-Undecaprenyl diphosphate. trans,trans-Farnesyl diphosphate + 8 Isopentenyl diphosphate <=> di-trans,poly-cis-Undecaprenyl diphosphate + 8 Diphosphate (R06447, EC 2.5.1.31). Catalysed by undecaprenyl diphosphate synthase: CBP12_00630.

Other genes on the map:
  CBP12_02945: monofunctional biosynthetic peptidoglycan transglycosylase [K03814; EC 2.4.99.28]
  CBP12_12955: penicillin-sensitive transpeptidase [K05366; EC 2.4.99.28, 3.4.16.4]
  CBP12_08850: penicillin-binding protein 1B [K05365; EC 2.4.99.28, 3.4.16.4]
  CBP12_06355: penicillin-binding protein 2 [K05515; EC 3.4.16.4]
  CBP12_12290: peptidoglycan glycosyltransferase FtsI [K03587; EC 3.4.16.4]
  CBP12_06375: D-alanyl-D-alanine carboxypeptidase [K07258; EC 3.4.16.4]
  CBP12_00215: D-alanyl-D-alanine carboxypeptidase/D-alanyl-D-alanine-endopeptidase [K07259; EC 3.4.16.4, 3.4.21.-]

Name of this pathway: Peptidoglycan biosynthesis - Oceanisphaera avium
KEGG pathway ocm00550
Class: Metabolism > Glycan biosynthesis and metabolism

Peptidoglycan is a macromolecule made of long aminosugar strands cross-linked by short peptides. It forms the cell wall in bacteria surrounding the cytoplasmic membrane. The glycan strands are typically comprised of repeating N-acetylglucosamine (GlcNAc) and N-acetylmuramic acid (MurNAc) disaccharides. Each MurNAc is linked to a peptide of three to five amino acid residues. Disaccharide subunits are first assembled on the cytoplasmic side of the bacterial membrane on a polyisoprenoid anchor (lipid I and II). Polymerization of disaccharide subunits by transglycosylases and cross-linking of glycan strands by transpeptidases occur on the other side of the membrane. Bacterial cell wall biosynthesis inhibitors form a major class of antibiotics.
